One subsystem of EMBL GEMs Silvibacterium bohemicum S15, a genome-scale metabolic model of Silvibacterium bohemicum S15: 5 reactions and 4 genes.
The model file names no subsystems; reactions are grouped by the subsystem or pathway that their identifiers have in BiGG, VMH, KEGG or MetaCyc, so a group may be only a fragment of its pathway.

1. Glucan hydrolysis by beta-1,4- and beta-1,3 glucosidase
   3 H2O + Beta-1,3/1,4-glucan (Barley, n=4, Glc beta1->3,4 Glc) → 4 D-Glucose  (cytosol)
   Genes: WP_050062058.1 or WP_082125551.1 or WP_082125994.1

2. Glucan hydrolysis by beta-1,4- and beta-1,3 glucosidase
   5 H2O + Beta-1,3/1,4-glucan (Barley, n=6, Glc beta1->3,4 Glc) → 6 D-Glucose  (cytosol)
   Genes: WP_050062058.1 or WP_082125551.1 or WP_082125994.1

3. Glucan hydrolysis by beta-1,4- and beta-1,3 glucosidase
   249 H2O + Beta-1,3/1,4-glucan (Barley, n=1500, Glc beta1->3,4 Glc) → 250 Beta-1,3/1,4-glucan (Barley, n=6, Glc beta1->3,4 Glc)  (extracellular space)
   Genes: WP_050058074.1

4. Glucan hydrolysis by beta-1,4- and beta-1,3 glucosidase
   309 H2O + Beta-1,3/1,4-glucan (Barley, n=1500, Glc beta1->3,4 Glc) → 180 Beta-1,3/1,4-glucan (Barley, n=4, Glc beta1->3,4 Glc) + 130 Beta-1,3/1,4-glucan (Barley, n=6, Glc beta1->3,4 Glc)  (extracellular space)
   Genes: WP_050058074.1

5. Glucan hydrolysis by beta-1,4- and beta-1,3 glucosidase
   374 H2O + Beta-1,3/1,4-glucan (Barley, n=1500, Glc beta1->3,4 Glc) → 375 Beta-1,3/1,4-glucan (Barley, n=4, Glc beta1->3,4 Glc)  (extracellular space)
   Genes: WP_050058074.1

Genes: WP_050062058.1, WP_082125551.1, WP_082125994.1, WP_050058074.1

Subsystem: Glucan Metabolism